NAD Metabolism in Trichococcus palustris
Subsystem of EMBL GEMs Trichococcus palustris, a genome-scale metabolic model of Trichococcus palustris. It holds 5 reactions and 4 genes.
The model file names no subsystems; reactions are grouped by the subsystem or pathway that their identifiers have in BiGG, VMH, KEGG or MetaCyc, so a group may be only a fragment of its pathway.

1. Nicotinate-mononucleotide adenylyltransferase, EC 6.3.5.1
   ATP + Deamino-NAD+ + L-Glutamine + H2O → AMP + L-Glutamate + H+ + NAD+ + Diphosphate  (cytosol)
   Genes: WP_087032090.1

2. Nicotinamide ribonucleotide phosphohydrolase, EC 3.1.3.5
   H2O + NMN → Phosphate + N Ribosylnicotinamide C11H15N2O5  (cytosol)
   Genes: WP_087033514.1

3. Purine nucleoside phosphorylase, EC 2.4.2.1
   Phosphate + N Ribosylnicotinamide C11H15N2O5 ⇌ H+ + Nicotinamide + Alpha-D-Ribose 1-phosphate  (cytosol)
   Genes: WP_087030747.1 or WP_087031144.1

4. Nucleotide phosphatase, EC 2.4.2.1
   H+ + Nicotinate + Alpha-D-Ribose 1-phosphate → Phosphate + Nicotinate D-ribonucleoside  (cytosol)

5. Nicotinate D-ribonucleotide synthase (ATP), EC 2.7.1.173
   ATP + Nicotinate D-ribonucleoside → ADP + H+ + Nicotinate D-ribonucleotide  (cytosol)
   Genes: WP_087033514.1

Genes: WP_087032090.1, WP_087033514.1, WP_087030747.1, WP_087031144.1